Secondary metabolism > phenolics > coumarin biosynthesis
Vaccinium macrocarpon, MapMan bin assignment (PLAZA 5.0)

Identifier: 9.2.3
Parent bin: Secondary metabolism > phenolics
Child terms with annotated genes: Secondary metabolism > phenolics > coumarin biosynthesis > coumarin synthase (COSY) (1)

Secondary metabolism > phenolics > coumarin biosynthesis > coumarin synthase (COSY) (1):
vmacro03881
